A KEGG organism pathway
Organism: Sphingomonas sanxanigenens (Prokaryotes > Bacteria > Alphaproteobacteria > Sphingomonas)
Derived from the reference map by orthology, which does not show that the pathway is active here.

## Reaction sequence 1
1. Phosphoenolpyruvate + D-Erythrose 4-phosphate => 2-Dehydro-3-deoxy-D-arabino-heptonate 7-phosphate. Phosphoenolpyruvate + D-Erythrose 4-phosphate + H2O <=> 2-Dehydro-3-deoxy-D-arabino-heptonate 7-phosphate + Orthophosphate (R01826, EC 2.5.1.54). Catalysed by 3-deoxy-7-phosphoheptulonate synthase: NX02_10975.
2. 2-Dehydro-3-deoxy-D-arabino-heptonate 7-phosphate => 3-Dehydroquinate. 2-Dehydro-3-deoxy-D-arabino-heptonate 7-phosphate <=> 3-Dehydroquinate + Orthophosphate (R03083, EC 4.2.3.4). Catalysed by 3-dehydroquinate synthase: NX02_10800.
3. 3-Dehydroquinate <=> 3-Dehydroshikimate. 3-Dehydroquinate <=> 3-Dehydroshikimate + H2O (R03084, EC 4.2.1.10). Catalysed by 3-dehydroquinate dehydratase II: NX02_06740.
4. 3-Dehydroshikimate <=> Shikimate. Shikimate + NADP+ <=> 3-Dehydroshikimate + NADPH + H+ (R02413, EC 1.1.1.25). Catalysed by shikimate dehydrogenase: NX02_17680, NX02_25435.
5. Shikimate => Shikimate 3-phosphate. ATP + Shikimate <=> ADP + Shikimate 3-phosphate (R02412, EC 2.7.1.71). Catalysed by shikimate kinase: NX02_10805.
6. Shikimate 3-phosphate <=> 5-O-(1-Carboxyvinyl)-3-phosphoshikimate. Phosphoenolpyruvate + Shikimate 3-phosphate <=> Orthophosphate + 5-O-(1-Carboxyvinyl)-3-phosphoshikimate (R03460, EC 2.5.1.19). Catalysed by 3-phosphoshikimate 1-carboxyvinyltransferase: NX02_17885.
7. 5-O-(1-Carboxyvinyl)-3-phosphoshikimate => Chorismate. 5-O-(1-Carboxyvinyl)-3-phosphoshikimate <=> Chorismate + Orthophosphate (R01714, EC 4.2.3.5). Catalysed by chorismate synthase: NX02_27440.

## Reaction sequence 2
1. Chorismate => Anthranilate. Chorismate + Ammonia <=> Anthranilate + Pyruvate + H2O (R00985, EC 4.1.3.27). Catalysed by anthranilate synthase component I: NX02_17765; anthranilate synthase component II: NX02_27095. Alternatively: Chorismate + L-Glutamine <=> Anthranilate + Pyruvate + L-Glutamate (R00986, EC 4.1.3.27). Catalysed by anthranilate synthase component I: NX02_17765; anthranilate synthase component II: NX02_27095.
2. Anthranilate <=> N-(5-Phospho-D-ribosyl)anthranilate. N-(5-Phospho-D-ribosyl)anthranilate + Diphosphate <=> Anthranilate + 5-Phospho-alpha-D-ribose 1-diphosphate (R01073, EC 2.4.2.18). Catalysed by anthranilate phosphoribosyltransferase: NX02_27090.
3. N-(5-Phospho-D-ribosyl)anthranilate <=> 1-(2-Carboxyphenylamino)-1-deoxy-D-ribulose 5-phosphate (R03509, EC 5.3.1.24). Catalysed by phosphoribosylanthranilate isomerase: NX02_11655.
4. 1-(2-Carboxyphenylamino)-1-deoxy-D-ribulose 5-phosphate <=> Indoleglycerol phosphate. 1-(2-Carboxyphenylamino)-1-deoxy-D-ribulose 5-phosphate <=> Indoleglycerol phosphate + CO2 + H2O (R03508, EC 4.1.1.48). Catalysed by indole-3-glycerol phosphate synthase: NX02_27085.
5. Indoleglycerol phosphate <=> L-Tryptophan. L-Serine + Indoleglycerol phosphate <=> L-Tryptophan + D-Glyceraldehyde 3-phosphate + H2O (R02722, EC 4.2.1.20). Catalysed by tryptophan synthase alpha chain: trpA (NX02_11665); tryptophan synthase beta chain: NX02_11660.

## Reaction sequence 3
1. Chorismate <=> Prephenate (R01715, EC 5.4.99.5). Catalysed by chorismate mutase: NX02_00935.
2. Prephenate => Phenylpyruvate. Prephenate <=> Phenylpyruvate + H2O + CO2 (R01373, EC 4.2.1.51). Catalysed by prephenate dehydratase: NX02_24605.
3. Phenylpyruvate <=> L-Phenylalanine. L-Phenylalanine + 2-Oxoglutarate <=> Phenylpyruvate + L-Glutamate (R00694, EC 2.6.1.1, 2.6.1.9). Catalysed by aspartate aminotransferase: NX02_04880, NX02_28505; histidinol-phosphate aminotransferase: NX02_07515, NX02_28540.

## Further reactions
  Prephenate <=> 3-(4-Hydroxyphenyl)pyruvate. Prephenate + NAD+ <=> 3-(4-Hydroxyphenyl)pyruvate + CO2 + NADH + H+ (R01728, EC 1.3.1.12). Catalysed by cyclohexadieny/prephenate dehydrogenase: NX02_07520.
  3-(4-Hydroxyphenyl)pyruvate <=> L-Tyrosine. L-Tyrosine + 2-Oxoglutarate <=> 3-(4-Hydroxyphenyl)pyruvate + L-Glutamate (R00734, EC 2.6.1.1, 2.6.1.9). Catalysed by aspartate aminotransferase: NX02_04880, NX02_28505; histidinol-phosphate aminotransferase: NX02_07515, NX02_28540.
  L-Arogenate => L-Tyrosine. L-Arogenate + NAD+ <=> L-Tyrosine + CO2 + NADH + H+ (R00732, EC 1.3.1.43). Catalysed by cyclohexadieny/prephenate dehydrogenase: NX02_07520.
  L-Arogenate => L-Phenylalanine. L-Arogenate <=> L-Phenylalanine + H2O + CO2 (R00691, EC 4.2.1.51). Catalysed by prephenate dehydratase: NX02_24605.
  Indoleglycerol phosphate <=> Indole. Indoleglycerol phosphate <=> Indole + D-Glyceraldehyde 3-phosphate (R02340, EC 4.2.1.20). Catalysed by tryptophan synthase alpha chain: trpA; tryptophan synthase beta chain: NX02_11660.
  Indole => L-Tryptophan. L-Serine + Indole <=> L-Tryptophan + H2O (R00674, EC 4.2.1.20). Catalysed by tryptophan synthase alpha chain: trpA; tryptophan synthase beta chain: NX02_11660.
  L-Phenylalanine => L-Tyrosine. Tetrahydrobiopterin + L-Phenylalanine + Oxygen <=> Dihydrobiopterin + L-Tyrosine + H2O (R01795, EC 1.14.16.1). Catalysed by phenylalanine-4-hydroxylase: NX02_24435.

The pathway described above: Phenylalanine, tyrosine and tryptophan biosynthesis - Sphingomonas sanxanigenens
KEGG pathway ssan00400
Class: Metabolism > Amino acid metabolism

## Modules complete in this genome
  Shikimate pathway, phosphoenolpyruvate + erythrose-4P => chorismate (M00022)
  Tryptophan biosynthesis, chorismate => tryptophan (M00023)
